Organism: Mixia osmundae IAM 14324. Proteins placed by automatic annotation (unreviewed entries).

Sub-pathway: glutathione from L-cysteine and L-glutamate
Step 1 of 2: glutamate--cysteine ligase (EC 6.3.2.2). Genes: Mo03658 (E5Q_03658, G7E2C4)
  L-cysteine + L-glutamate + ATP = gamma-L-glutamyl-L-cysteine + ADP + phosphate + H(+) [RHEA:13285]
Step 2 of 2: glutathione synthase (EC 6.3.2.3). Genes: Mo01737 (E5Q_01737, G7DWY5)
  gamma-L-glutamyl-L-cysteine + glycine + ATP = glutathione + ADP + phosphate + H(+) [RHEA:13557]

Not placed at a step:
Other members. Genes: Mo01926 (E5Q_01926, G7DXG0)

Pathway: glutathione biosynthesis (sulfur metabolism) in Mixia osmundae IAM 14324.
